Porphyrin metabolism - Rathayibacter sp. VKM Ac-2759
KEGG pathway rath00860
Organism: Rathayibacter sp. VKM Ac-2759 (Prokaryotes > Bacteria > Actinomycetota > Rathayibacter)
Genes are placed on KEGG's reference pathway by orthology. The organism may not use every step.
Only part of this genome's gene assignments is listed here.
Class: Metabolism > Metabolism of cofactors and vitamins

[Reactions]
* Uroporphyrinogen III => Precorrin 2. 2 S-Adenosyl-L-methionine + Uroporphyrinogen III <=> 2 S-Adenosyl-L-homocysteine + Precorrin 2 (R03194, EC 2.1.1.107). Catalysed by uroporphyrin-III C-methyltransferase: cobA (GSU68_04660).
* 5-Aminolevulinate => Porphobilinogen. 2 5-Aminolevulinate <=> Porphobilinogen + 2 H2O (R00036, EC 4.2.1.24). Catalysed by porphobilinogen synthase: hemB (GSU68_14720).
* Porphobilinogen => Hydroxymethylbilane. 4 Porphobilinogen + H2O <=> Hydroxymethylbilane + 4 Ammonia (R00084, EC 2.5.1.61). Catalysed by hydroxymethylbilane synthase: hemC (GSU68_14735).
* Uroporphyrinogen III => Coproporphyrinogen III. Uroporphyrinogen III <=> Coproporphyrinogen III + 4 CO2 (R03197, EC 4.1.1.37). Catalysed by uroporphyrinogen decarboxylase: hemE (GSU68_14770).
* Uroporphyrinogen I => Coproporphyrinogen I. Uroporphyrinogen I <=> Coproporphyrinogen I + 4 CO2 (R04972, EC 4.1.1.37). Catalysed by uroporphyrinogen decarboxylase: hemE.
